Menaquinone biosynthesis in Trichlorobacter lovleyi IAE

Genome GCF_015239775.1 (Thermodesulfobacteriota); 7 of 12 orthologous groups present.

- MenH, 2-succinyl-6-hydroxy-2,4-cyclohexadiene-1-carboxylate synthase (COG0596; EC 4.2.99.20): FY034_RS02430 (WP_265553481.1, 360 aa), FY034_RS04080 (WP_265553944.1, 280 aa), FY034_RS07085 (WP_265554730.1, 270 aa), FY034_RS10300 (WP_265550209.1, 294 aa), FY034_RS10725 (WP_265550366.1, 264 aa)
  5-enolpyruvoyl-6-hydroxy-2-succinyl-cyclohex-3-ene-1-carboxylate = (1R,6R)-6-hydroxy-2-succinyl-cyclohexa-2,4-diene-1-carboxylate + pyruvate
- MenE/FadK, O-succinylbenzoic acid-CoA ligase (COG0318; EC 6.2.1.26): FY034_RS04665 (WP_265554121.1, 1114 aa), FY034_RS05930 (WP_265554437.1, 553 aa), FY034_RS10305 (WP_265550211.1, 544 aa), FY034_RS10795 (WP_265550395.1, 502 aa), FY034_RS16025 (WP_265552333.1, 545 aa)
  2-succinylbenzoate + ATP + CoA = 2-succinylbenzoyl-CoA + AMP + diphosphate
- FadM, 1,4-dihydroxy-2-naphthoyl-CoA hydrolase (COG0824; EC 3.1.2.28): FY034_RS09990 (WP_265550083.1, 143 aa), FY034_RS17155 (WP_265552747.1, 131 aa)
  1,4-dihydroxy-2-naphthoyl-CoA + H2O = 1,4-dihydroxy-2-naphthoate + CoA + H(+)
- MqnA, Chorismate dehydratase (COG1427; EC 4.2.1.151): FY034_RS06620 (WP_265554604.1, 275 aa)
  chorismate = 3-[(1-carboxyvinyl)-oxy]benzoate + H2O
- Add, 6-amino-6-deoxyfutalosine deaminase (COG1816; EC 3.5.4.40): FY034_RS04075 (WP_265553942.1, 347 aa)
  6-amino-6-deoxyfutalosine + H2O + H(+) = futalosine + NH4(+)
- MtnN, Futalosine hydrolase (COG0775; EC 3.2.2.26): FY034_RS01080 (WP_265553131.1, 253 aa), FY034_RS01605 (WP_265553240.1, 242 aa)
  futalosine + H2O = dehypoxanthine futalosine + hypoxanthine
- MqnD, 1,4-dihydroxy-6-naphtoate synthase (COG2107; EC 4.1.-.-): FY034_RS02610 (WP_265553536.1, 277 aa)
Not found in this genome: MenF (COG1169), MenD (COG1165), MenC (COG1441), MenB (COG0447), MenA (COG1575)
